MapMan bin: Multi-process regulation > TOR (Target Of Rapamycin) signalling > TOR kinase substrates > TOR-dependent ribosomal protein S6 kinase (S6K)
Species: Spirodela polyrhiza
Database: MapMan bin assignment (PLAZA 5.0)
Identifier: 27.10.2.1
Parent bin: Multi-process regulation > TOR (Target Of Rapamycin) signalling > TOR kinase substrates

Genes assigned to this bin (2):
- Spipo1G0046500
- Spipo29G0012200
